Organism: Mytilus coruscus. Proteins placed by automatic annotation (unreviewed entries).

Sub-pathway: CDP-diacylglycerol from sn-glycerol 3-phosphate
Step 3 of 3: phosphatidate cytidylyltransferase (EC 2.7.7.41). Genes: MCOR_4957 (A0A6J8A8X1), MCOR_15463 (A0A6J8B9V8)
  a 1,2-diacyl-sn-glycero-3-phosphate + CTP + H(+) = a CDP-1,2-diacyl-sn-glycerol + diphosphate [RHEA:16229]

Pathway: CDP-diacylglycerol biosynthesis (phospholipid metabolism) in Mytilus coruscus.
